# Protein homeostasis > ubiquitin-proteasome system > ubiquitin-fold protein conjugation > Cullin-based ubiquitylation complexes > CUL4-DDB1 E3 ubiquitin ligase complexes > substrate adaptor activities > COP1-SPA substrate adaptor subcomplex > regulator component SPA

Organism: Phyllostachys edulis
Source: MapMan bin assignment (PLAZA 5.0)

Genes assigned to this bin (4):
PH02Gene04209 PH02Gene15339 PH02Gene18777 PH02Gene22234

Identifier: 19.2.2.8.3.4.4.2
Parent bin: Protein homeostasis > ubiquitin-proteasome system > ubiquitin-fold protein conjugation > Cullin-based ubiquitylation complexes > CUL4-DDB1 E3 ubiquitin ligase complexes > substrate adaptor activities > COP1-SPA substrate adaptor subcomplex
